One subsystem of EMBL GEMs Petrotoga mobilis SJ95, a genome-scale metabolic model of Petrotoga mobilis SJ95: 3 reactions.
The model file names no subsystems; reactions are grouped by the subsystem or pathway that their identifiers have in BiGG, VMH, KEGG or MetaCyc, so a group may be only a fragment of its pathway.

1. 3-methylbutanoic acid transport via diffusion (extracellular to periplasm)
   3-Methylbutanoic acid [extracellular space] <-> 3-Methylbutanoic acid [periplasm]

2. Guanine transport via diffusion (extracellular to periplasm)
   Guanine [extracellular space] <-> Guanine [periplasm]

3. 4-hydroxyphenylacetate transport via diffusion (extracellular to periplasm)
   4-Hydroxyphenylacetate [extracellular space] <-> 4-Hydroxyphenylacetate [periplasm]

Subsystem: Transport, Outer Membrane